Organism: Utricularia gibba
Source: MapMan bin assignment (PLAZA 5.0)

Polypeptide (6):
unitig_899.g15549, unitig_1.g29352, unitig_748.g7178, unitig_22.g5561, unitig_747.g22060, unitig_0.g2706

MapMan bin: Phytohormone action > signalling peptides > NCRP (non-cysteine-rich-peptide) category > GLV/RGF/CLEL-peptide activity
Identifier: 11.10.1.8
Parent bin: Phytohormone action > signalling peptides > NCRP (non-cysteine-rich-peptide) category
Child terms with annotated genes: Phytohormone action > signalling peptides > NCRP (non-cysteine-rich-peptide) category > GLV/RGF/CLEL-peptide activity > RGF-precursor polypeptide (6)
